AMP biosynthesis via de novo pathway in Quercus lobata

Class: Purine metabolism. Proteins placed by automatic annotation (unreviewed entries).

Sub-pathway: AMP from IMP
Step 1 of 2: adenylosuccinate synthase (EC 6.3.4.4). Genes: PURA (A0A7N2M4B9)
  IMP + L-aspartate + GTP = N(6)-(1,2-dicarboxyethyl)-AMP + GDP + phosphate + 2 H(+) [RHEA:15753]
Step 2 of 2: adenylosuccinate lyase (EC 4.3.2.2). Genes: LOC115955089 (A0A7N2RA08)
  (2S)-2-[5-amino-1-(5-phospho-beta-D-ribosyl)imidazole-4-carboxamido]succinate = 5-amino-1-(5-phospho-beta-D-ribosyl)imidazole-4-carboxamide + fumarate [RHEA:23920]
  N(6)-(1,2-dicarboxyethyl)-AMP = fumarate + AMP [RHEA:16853]
